Organism: Streptomyces turgidiscabies Car8. Proteins placed by automatic annotation (unreviewed entries).

Other members. Genes: STRTUCAR8_09892 (L7EST2)

Pathway: xylan degradation (glycan degradation) in Streptomyces turgidiscabies Car8.
